Phldb2
Organism: Rattus norvegicus (translated from human by orthology)
Evidence: text mining, prediction, high-throughput screens or automatic expansion of pathway diagrams; not curated as such by hand
Identifier: D4A779

Text-mined or predicted regulation:
Csnk2a2 acts on Phldb2 [NetworKIN; PMID 17570479]
A0A0G2JSI8 regulates transcription of Phldb2 [HTRIdb, ReMap, DoRothEA confidence D; PMID 20610535]
Transcription factors without a cited paper, each regulates transcription of Phldb2: A0A0A0MY02, A0A8I5ZMT2, A0A8I5ZW83, A0A8I6ADX8, A6HB98, A6HID6, A6HRJ3, A6IHU9, A6ILF7, A6K0R2, A6K2T4, A6KC47, Atf3, B0BMU5, Bmal1, Cdx2, Cebpb, Creb1, Elf3, Eomes, Fos, Fosl1, Fosl2, Foxm1, Foxo1, Gata4, Grhl2, Hnf1b, Irf1, Jun, Jund, Klf6, Lhx2, Meis1, Myod1, Nme2, Nr1h2, Nr2f6, Onecut1, Otx2, Pax6, Pdx1, Pou4f2, Prdm1, Prox1, Rela, Runx2, Rxra, Smad4, Snai2, Sp1, Tal1, Tcf12, Tp63, Zc3h8, Znf750 [ReMap, DoRothEA confidence D]; A0A8I5ZMQ8, Mitf, Prdm14, Runx1 [PAZAR, DoRothEA confidence D]; A6JIQ4, Ets1, Foxp1, Gata6, Nr3c1, Smad3, Tead4 [ARACNe-GTEx, ReMap, DoRothEA confidence C]; A6K7B1 [ENCODE-proximal, ReMap, DoRothEA confidence D]; Ep300, Tfap2a [ENCODE-proximal]; Foxa1, Gata2 [ENCODE-proximal, PAZAR, ReMap, DoRothEA confidence B]; Gata3, Hnf4a [PAZAR, ReMap, DoRothEA confidence B]; Lef1, Maff, Nfic, Tcf7l2 [JASPAR, ReMap, DoRothEA confidence C]; Mafb [HOCOMOCO, ReMap, DoRothEA confidence C]; Spi1 [ENCODE-distal]; Tfap2c [ENCODE-proximal, JASPAR, PAZAR, DoRothEA confidence C]